One subsystem of AGORA2 Clostridium papyrosolvens DSM 2782, a genome-scale metabolic model of Clostridium papyrosolvens DSM 2782, version 2.01: 97 reactions and 24 genes.

reaction | equation | compartment | EC | gene rule | PMID
3-oxoacyl-[acyl-carrier-protein] synthase (n-C10:0) | proton + Malonyl-[acyl-carrier protein] + Octanoyl-ACP (n-C8:0ACP) -> 3-Oxodecanoyl-[acyl-carrier protein] + acyl carrier protein + Carbon dioxide | cytosol | 2.3.1.41 | CPAP_RS13900 and (CPAP_RS12170 or CPAP_RS13920 or CPAP_RS12165 or CPAP_RS07035) | -
3-oxoacyl-[acyl-carrier-protein] reductase (n-C10:0) | 3-Oxodecanoyl-[acyl-carrier protein] + proton + Nicotinamide adenine dinucleotide phosphate - reduced <-> (R)-3-Hydroxydecanoyl-[acyl-carrier protein] + Nicotinamide adenine dinucleotide phosphate | cytosol | 1.1.1.100 | CPAP_RS08290 or CPAP_RS10745 or CPAP_RS13685 or CPAP_RS19185 or CPAP_RS18595 or CPAP_RS12160 or CPAP_RS13910 | -
10-methyl-undecanoyl-ACPmalonyl-[acyl-carrier-protein] C-acyltransferase (decarboxylating) | 10-methyl-undecanoyl-ACP + proton + Malonyl-[acyl-carrier protein] -> 12-methyl-3-oxo-tridecanoyl-ACP + acyl carrier protein + Carbon dioxide | cytosol | 2.3.1.41 | CPAP_RS13900 and (CPAP_RS13920 or CPAP_RS12170 or CPAP_RS07035 or CPAP_RS12165) | -
12-methyl-3-oxo-tridecanoyl-ACPNADP+ oxidoreductase | 12-methyl-3-oxo-tridecanoyl-ACP + proton + Nicotinamide adenine dinucleotide phosphate - reduced <-> 12-methyl-3-hydroxy-tridecanoyl-ACP + Nicotinamide adenine dinucleotide phosphate | cytosol | 1.1.1.100 | CPAP_RS12160 or CPAP_RS13910 or CPAP_RS18595 or CPAP_RS13685 or CPAP_RS19185 or CPAP_RS08290 or CPAP_RS10745 | -
3-oxoacyl-[acyl-carrier-protein] synthase (n-C12:0) | Decanoyl-ACP (n-C10:0ACP) + proton + Malonyl-[acyl-carrier protein] -> 3-Oxododecanoyl-[acyl-carrier protein] + acyl carrier protein + Carbon dioxide | cytosol | 2.3.1.41 | (CPAP_RS12170 or CPAP_RS13920 or CPAP_RS12165 or CPAP_RS07035) and CPAP_RS13900 | -
3-oxoacyl-[acyl-carrier-protein] reductase (n-C12:0) | 3-Oxododecanoyl-[acyl-carrier protein] + proton + Nicotinamide adenine dinucleotide phosphate - reduced <-> (R)-3-Hydroxydodecanoyl-[acyl-carrier protein] + Nicotinamide adenine dinucleotide phosphate | cytosol | 1.1.1.100 | CPAP_RS12160 or CPAP_RS13910 or CPAP_RS08290 or CPAP_RS10745 or CPAP_RS13685 or CPAP_RS19185 or CPAP_RS18595 | -
12-methyl-tridecanoyl-ACPmalonyl-[acyl-carrier-protein] C-acyltransferase (decarboxylating) | 12-methyl-tridecanoyl-ACP + proton + Malonyl-[acyl-carrier protein] -> 14-methyl-3-oxo-pentadecanoyl-ACP + acyl carrier protein + Carbon dioxide | cytosol | 2.3.1.41 | (CPAP_RS07035 or CPAP_RS12165 or CPAP_RS13920 or CPAP_RS12170) and CPAP_RS13900 | -
14-methyl-3-oxo-pentadecanoyl-ACPNADP+ oxidoreductase | 14-methyl-3-oxo-pentadecanoyl-ACP + proton + Nicotinamide adenine dinucleotide phosphate - reduced <-> 14-methyl-3-hydroxy-pentadecanoyl-ACP + Nicotinamide adenine dinucleotide phosphate | cytosol | 1.1.1.100 | CPAP_RS13910 or CPAP_RS12160 or CPAP_RS10745 or CPAP_RS08290 or CPAP_RS18595 or CPAP_RS13685 or CPAP_RS19185 | -
3-oxoacyl-[acyl-carrier-protein] synthase (n-C14:0) | Dodecanoyl-ACP (n-C12:0ACP) + proton + Malonyl-[acyl-carrier protein] -> 3-Oxotetradecanoyl-[acyl-carrier protein] + acyl carrier protein + Carbon dioxide | cytosol | 2.3.1.41 | (CPAP_RS12165 or CPAP_RS07035 or CPAP_RS12170 or CPAP_RS13920) and CPAP_RS13900 | -
3-oxoacyl-[acyl-carrier-protein] reductase (n-C14:0) | 3-Oxotetradecanoyl-[acyl-carrier protein] + proton + Nicotinamide adenine dinucleotide phosphate - reduced <-> (R)-3-Hydroxytetradecanoyl-[acyl-carrier protein] + Nicotinamide adenine dinucleotide phosphate | cytosol | 1.1.1.100 | CPAP_RS18595 or CPAP_RS19185 or CPAP_RS13685 or CPAP_RS10745 or CPAP_RS08290 or CPAP_RS13910 or CPAP_RS12160 | -
3-oxoacyl-[acyl-carrier-protein] synthase (n-C16:0) | proton + Malonyl-[acyl-carrier protein] + Myristoyl-ACP (n-C14:0ACP) -> 3-Oxohexadecanoyl-[acyl-carrier protein] + acyl carrier protein + Carbon dioxide | cytosol | 2.3.1.41 | CPAP_RS13900 and (CPAP_RS12170 or CPAP_RS13920 or CPAP_RS12165 or CPAP_RS07035) | -
3-oxoacyl-[acyl-carrier-protein] reductase (n-C16:0) | 3-Oxohexadecanoyl-[acyl-carrier protein] + proton + Nicotinamide adenine dinucleotide phosphate - reduced <-> R-3-hydroxypalmitoyl-[acyl-carrier protein] + Nicotinamide adenine dinucleotide phosphate | cytosol | 1.1.1.100 | CPAP_RS13910 or CPAP_RS12160 or CPAP_RS10745 or CPAP_RS08290 or CPAP_RS13685 or CPAP_RS19185 or CPAP_RS18595 | -
3-oxoacyl-[acyl-carrier-protein] synthase (n-C18:0) | proton + Malonyl-[acyl-carrier protein] + Palmitoyl-ACP (n-C16:0ACP) -> 3-Oxooctadecanoyl-[acyl-carrier protein] + acyl carrier protein + Carbon dioxide | cytosol | 2.3.1.41 | CPAP_RS13900 and (CPAP_RS12165 or CPAP_RS07035 or CPAP_RS12170 or CPAP_RS13920) | -
3-oxoacyl-[acyl-carrier-protein] reductase (n-C18:0) | 3-Oxooctadecanoyl-[acyl-carrier protein] + proton + Nicotinamide adenine dinucleotide phosphate - reduced <-> (R)-3-Hydroxyoctadecanoyl-[acyl-carrier protein] + Nicotinamide adenine dinucleotide phosphate | cytosol | 1.1.1.100 | CPAP_RS18595 or CPAP_RS13685 or CPAP_RS19185 or CPAP_RS10745 or CPAP_RS08290 or CPAP_RS12160 or CPAP_RS13910 | -
2-methylpropionyl-ACPmalonyl-[acyl-carrier-protein] C-acyltransferase (decarboxylating) | 2-methylpropionyl-ACP,isobutyryl-ACP + proton + Malonyl-[acyl-carrier protein] -> 4-methyl-3-oxo-pentanoyl-ACP + acyl carrier protein + Carbon dioxide | cytosol | 2.3.1.41 | CPAP_RS13900 and (CPAP_RS12170 or CPAP_RS13920 or CPAP_RS12165 or CPAP_RS07035) | -
4-methyl-3-oxo-pentanoyl-ACPNADP+ oxidoreductase | 4-methyl-3-oxo-pentanoyl-ACP + proton + Nicotinamide adenine dinucleotide phosphate - reduced <-> 4-methyl-3-hydroxy-pentanoyl-ACP + Nicotinamide adenine dinucleotide phosphate | cytosol | 1.1.1.100 | CPAP_RS18595 or CPAP_RS19185 or CPAP_RS13685 or CPAP_RS08290 or CPAP_RS10745 or CPAP_RS12160 or CPAP_RS13910 | -
3-methylbutanoyl-ACPmalonyl-[acyl-carrier-protein] C-acyltransferase (decarboxylating) | 3-methylbutanoyl-ACP,isovaleryl-ACP + proton + Malonyl-[acyl-carrier protein] -> 5-methyl-3-oxo-hexanoyl-ACP + acyl carrier protein + Carbon dioxide | cytosol | 2.3.1.41 | CPAP_RS13900 and (CPAP_RS13920 or CPAP_RS12170 or CPAP_RS07035 or CPAP_RS12165) | -
5-methyl-3-oxo-hexanoyl-ACPNADP+ oxidoreductase | 5-methyl-3-oxo-hexanoyl-ACP + proton + Nicotinamide adenine dinucleotide phosphate - reduced <-> 5-methyl-3-hydroxy-hexanoyl-ACP + Nicotinamide adenine dinucleotide phosphate | cytosol | 1.1.1.100 | CPAP_RS13910 or CPAP_RS12160 or CPAP_RS08290 or CPAP_RS10745 or CPAP_RS13685 or CPAP_RS19185 or CPAP_RS18595 | -
5-methyl-3-hydroxy-hexanoyl-ACP hydro-lyase | 5-methyl-3-hydroxy-hexanoyl-ACP -> 5-methyl-trans-hex-2-enoyl-ACP + Water | cytosol | 4.2.1.59 | - | -
5mthex2eACP[c][e]:nad[c]P+ oxidoreductase (A-specific) | 5-methyl-trans-hex-2-enoyl-ACP + proton + Nicotinamide adenine dinucleotide phosphate - reduced -> 5-methyl-hexanoyl-ACP + Nicotinamide adenine dinucleotide phosphate | cytosol | 1.3.1.10 | - | -
5-methyl-hexanoyl-ACPmalonyl-[acyl-carrier-protein] C-acyltransferase (decarboxylating) | 5-methyl-hexanoyl-ACP + proton + Malonyl-[acyl-carrier protein] -> 7-methyl-3-oxo-octanoyl-ACP + acyl carrier protein + Carbon dioxide | cytosol | 2.3.1.41 | (CPAP_RS12170 or CPAP_RS13920 or CPAP_RS12165 or CPAP_RS07035) and CPAP_RS13900 | -
7-methyl-3-oxo-octanoyl-ACPNADP+ oxidoreductase | 7-methyl-3-oxo-octanoyl-ACP + proton + Nicotinamide adenine dinucleotide phosphate - reduced <-> 7-methyl-3-hydroxy-octanoyl-ACP + Nicotinamide adenine dinucleotide phosphate | cytosol | 1.1.1.100 | CPAP_RS13910 or CPAP_RS12160 or CPAP_RS10745 or CPAP_RS08290 or CPAP_RS18595 or CPAP_RS13685 or CPAP_RS19185 | -
7-methyl-3-hydroxy-octanoyl-ACP hydro-lyase | 7-methyl-3-hydroxy-octanoyl-ACP -> 7-methyl-trans-oct-2-enoyl-ACP + Water | cytosol | 4.2.1.59 | - | -
7-methyl-trans-oct-2-enoyl-ACPNAD+ oxidoreductase (A-specific) | 7-methyl-trans-oct-2-enoyl-ACP + proton + Nicotinamide adenine dinucleotide - reduced -> 7-methyl-octanoyl-ACP + Nicotinamide adenine dinucleotide | cytosol | 1.3.1.9 | - | -
7-methyl-octanoyl-ACPmalonyl-[acyl-carrier-protein] C-acyltransferase (decarboxylating) | 7-methyl-octanoyl-ACP + proton + Malonyl-[acyl-carrier protein] -> 9-methyl-3-oxo-decanoyl-ACP + acyl carrier protein + Carbon dioxide | cytosol | 2.3.1.41 | (CPAP_RS12170 or CPAP_RS13920 or CPAP_RS12165 or CPAP_RS07035) and CPAP_RS13900 | -
9-methyl-3-oxo-decanoyl-ACPNADP+ oxidoreductase | 9-methyl-3-oxo-decanoyl-ACP + proton + Nicotinamide adenine dinucleotide phosphate - reduced <-> 9-methyl-3-hydroxy-decanoyl-ACP + Nicotinamide adenine dinucleotide phosphate | cytosol | 1.1.1.100 | CPAP_RS13910 or CPAP_RS12160 or CPAP_RS08290 or CPAP_RS10745 or CPAP_RS13685 or CPAP_RS19185 or CPAP_RS18595 | -
9-methyl-3-hydroxy-decanoyl-ACP hydro-lyase | 9-methyl-3-hydroxy-decanoyl-ACP -> 9-methyl-trans-dec-2-enoyl-ACP + Water | cytosol | 4.2.1.59 | - | -
9mtdec2eACP[c][e]:nad[c]P+ oxidoreductase (A-specific | 9-methyl-trans-dec-2-enoyl-ACP + proton + Nicotinamide adenine dinucleotide phosphate - reduced -> 9-methyl-decanoyl-ACP + Nicotinamide adenine dinucleotide phosphate | cytosol | 1.3.1.10 | - | -
9-methyl-decanoyl-ACPmalonyl-[acyl-carrier-protein] C-acyltransferase (decarboxylating) | 9-methyl-decanoyl-ACP + proton + Malonyl-[acyl-carrier protein] -> 11-methyl-3-oxo-dodecanoyl-ACP + acyl carrier protein + Carbon dioxide | cytosol | 2.3.1.41 | CPAP_RS13900 and (CPAP_RS12170 or CPAP_RS13920 or CPAP_RS12165 or CPAP_RS07035) | -
11-methyl-3-oxo-dodecanoyl-ACPNADP+ oxidoreductase | 11-methyl-3-oxo-dodecanoyl-ACP + proton + Nicotinamide adenine dinucleotide phosphate - reduced <-> 11-methyl-3-hydroxy-dodecanoyl-ACP + Nicotinamide adenine dinucleotide phosphate | cytosol | 1.1.1.100 | CPAP_RS08290 or CPAP_RS10745 or CPAP_RS18595 or CPAP_RS13685 or CPAP_RS19185 or CPAP_RS13910 or CPAP_RS12160 | -
11-methyl-3-hydroxy-dodecanoyl-ACP hydro-lyase | 11-methyl-3-hydroxy-dodecanoyl-ACP -> 11-methyl-trans-dodec-2-enoyl-ACP + Water | cytosol | 4.2.1.59 | - | -
11mtddec2eACP[c][e]:nad[c]P+ oxidoreductase (A-specific) | 11-methyl-trans-dodec-2-enoyl-ACP + proton + Nicotinamide adenine dinucleotide phosphate - reduced -> 11-methyl-dodecanoyl-ACP + Nicotinamide adenine dinucleotide phosphate | cytosol | 1.3.1.10 | - | -
11-methyl-dodecanoyl-ACPmalonyl-[acyl-carrier-protein] C-acyltransferase (decarboxylating) | 11-methyl-dodecanoyl-ACP + proton + Malonyl-[acyl-carrier protein] -> 13-methyl-3-oxo-tetra-decanoyl-ACP + acyl carrier protein + Carbon dioxide | cytosol | 2.3.1.41 | CPAP_RS13900 and (CPAP_RS07035 or CPAP_RS12165 or CPAP_RS13920 or CPAP_RS12170) | -
13-methyl-3-oxo-tetra-decanoyl-ACPNADP+ oxidoreductase | 13-methyl-3-oxo-tetra-decanoyl-ACP + proton + Nicotinamide adenine dinucleotide phosphate - reduced <-> 13-methyl-3-hydroxy-tetra-decanoyl-ACP + Nicotinamide adenine dinucleotide phosphate | cytosol | 1.1.1.100 | CPAP_RS13910 or CPAP_RS12160 or CPAP_RS10745 or CPAP_RS08290 or CPAP_RS18595 or CPAP_RS13685 or CPAP_RS19185 | -
13-methyl-3-hydroxy-tetra-decanoyl-ACP hydro-lyase | 13-methyl-3-hydroxy-tetra-decanoyl-ACP -> 13-methyl-trans-tetra-dec-2-enoyl-ACP + Water | cytosol | 4.2.1.59 | - | -
13mtmrs2eACP[c][e]:nad[c]P+ oxidoreductase (A-specific) | 13-methyl-trans-tetra-dec-2-enoyl-ACP + proton + Nicotinamide adenine dinucleotide phosphate - reduced -> 13-methyl-tetra-decanoyl-ACP + Nicotinamide adenine dinucleotide phosphate | cytosol | 1.3.1.10 | - | -
13-methyl-tetra-decanoyl-ACPmalonyl-[acyl-carrier-protein] C-acyltransferase (decarboxylating) | 13-methyl-tetra-decanoyl-ACP + proton + Malonyl-[acyl-carrier protein] -> 15-methyl-3-oxo-hexa-decanoyl-ACP + acyl carrier protein + Carbon dioxide | cytosol | 2.3.1.41 | CPAP_RS13900 and (CPAP_RS12170 or CPAP_RS13920 or CPAP_RS12165 or CPAP_RS07035) | -
15-methyl-3-oxo-hexa-decanoyl-ACPNADP+ oxidoreductase | 15-methyl-3-oxo-hexa-decanoyl-ACP + proton + Nicotinamide adenine dinucleotide phosphate - reduced <-> 15-methyl-3-hydroxy-hexa-decanoyl-ACP + Nicotinamide adenine dinucleotide phosphate | cytosol | 1.1.1.100 | CPAP_RS12160 or CPAP_RS13910 or CPAP_RS13685 or CPAP_RS19185 or CPAP_RS18595 or CPAP_RS10745 or CPAP_RS08290 | -
15-methyl-3-hydroxy-hexa-decanoyl-ACP hydro-lyase | 15-methyl-3-hydroxy-hexa-decanoyl-ACP -> 15-methyl-trans-hexa-dec-2-enoyl-ACP + Water | cytosol | 4.2.1.59 | - | -
15-methyl-trans-hexa-dec-2-enoyl-ACPNAD+ oxidoreductase (A-specific) | 15-methyl-trans-hexa-dec-2-enoyl-ACP + proton + Nicotinamide adenine dinucleotide - reduced -> 15-methyl-hexa-decanoyl-ACP + Nicotinamide adenine dinucleotide | cytosol | 1.3.1.9 | - | -
4-methyl-3-oxo-hexanoyl-ACPmalonyl-[acyl-carrier-protein] C-acyltransferase (decarboxylating) | 2-methylbutanoyl-ACP,2-methylbutyryl-ACP + proton + Malonyl-[acyl-carrier protein] -> 4-methyl-3-oxo-hexanoyl-ACP + acyl carrier protein + Carbon dioxide | cytosol | 2.3.1.41 | CPAP_RS13900 and (CPAP_RS12165 or CPAP_RS07035 or CPAP_RS12170 or CPAP_RS13920) | -
4-methyl-3-oxo-hexanoyl-ACPNADP+ oxidoreductase | 4-methyl-3-oxo-hexanoyl-ACP + proton + Nicotinamide adenine dinucleotide phosphate - reduced <-> 4-methyl-3-hydroxy-hexanoyl-ACP + Nicotinamide adenine dinucleotide phosphate | cytosol | 1.1.1.100 | CPAP_RS18595 or CPAP_RS19185 or CPAP_RS13685 or CPAP_RS10745 or CPAP_RS08290 or CPAP_RS12160 or CPAP_RS13910 | -
4-methyl-3-hydroxy-hexanoyl-ACP hydro-lyase | 4-methyl-3-hydroxy-hexanoyl-ACP -> 4-methyl-trans-hex-2-enoyl-ACP + Water | cytosol | 4.2.1.59 | - | -
4mthex2eACP[c][e]:nad[c]P+ oxidoreductase (A-specific) | 4-methyl-trans-hex-2-enoyl-ACP + proton + Nicotinamide adenine dinucleotide phosphate - reduced -> 4-methyl-hexanoyl-ACP + Nicotinamide adenine dinucleotide phosphate | cytosol | 1.3.1.10 | - | -
4-methyl-hexanoyl-ACPmalonyl-[acyl-carrier-protein] C-acyltransferase (decarboxylating) | 4-methyl-hexanoyl-ACP + proton + Malonyl-[acyl-carrier protein] -> 6-methyl-3-oxo-octanoyl-ACP + acyl carrier protein + Carbon dioxide | cytosol | 2.3.1.41 | CPAP_RS13900 and (CPAP_RS12165 or CPAP_RS07035 or CPAP_RS12170 or CPAP_RS13920) | -
6-methyl-3-oxo-octanoyl-ACPNADP+ oxidoreductase | 6-methyl-3-oxo-octanoyl-ACP + proton + Nicotinamide adenine dinucleotide phosphate - reduced <-> 6-methyl-3-hydroxy-octanoyl-ACP + Nicotinamide adenine dinucleotide phosphate | cytosol | 1.1.1.100 | CPAP_RS10745 or CPAP_RS08290 or CPAP_RS18595 or CPAP_RS19185 or CPAP_RS13685 or CPAP_RS12160 or CPAP_RS13910 | -
6-methyl-3-hydroxy-octanoyl-ACP hydro-lyase | 6-methyl-3-hydroxy-octanoyl-ACP -> 6-methyl-trans-oct-2-enoyl-ACP + Water | cytosol | 4.2.1.59 | - | -
6-methyl-trans-oct-2-enoyl-ACPNAD+ oxidoreductase (A-specific) | 6-methyl-trans-oct-2-enoyl-ACP + proton + Nicotinamide adenine dinucleotide - reduced -> 6-methyl-octanoyl-ACP + Nicotinamide adenine dinucleotide | cytosol | 1.3.1.9 | - | -
6-methyl-octanoyl-ACPmalonyl-[acyl-carrier-protein] C-acyltransferase (decarboxylating) | 6-methyl-octanoyl-ACP + proton + Malonyl-[acyl-carrier protein] -> 8-methyl-3-oxo-decanoyl-ACP + acyl carrier protein + Carbon dioxide | cytosol | 2.3.1.41 | CPAP_RS13900 and (CPAP_RS12165 or CPAP_RS07035 or CPAP_RS12170 or CPAP_RS13920) | -
8-methyl-3-oxo-decanoyl-ACPNADP+ oxidoreductase | 8-methyl-3-oxo-decanoyl-ACP + proton + Nicotinamide adenine dinucleotide phosphate - reduced <-> 8-methyl-3-hydroxy-decanoyl-ACP + Nicotinamide adenine dinucleotide phosphate | cytosol | 1.1.1.100 | CPAP_RS19185 or CPAP_RS13685 or CPAP_RS18595 or CPAP_RS08290 or CPAP_RS10745 or CPAP_RS12160 or CPAP_RS13910 | -
8-methyl-3-hydroxy-decanoyl-ACP hydro-lyase | 8-methyl-3-hydroxy-decanoyl-ACP -> 8-methyl-trans-dec-2-enoyl-ACP + Water | cytosol | 4.2.1.59 | - | -
8-methyl-trans-dec-2-enoyl-ACPNAD+ oxidoreductase (A-specific) | 8-methyl-trans-dec-2-enoyl-ACP + proton + Nicotinamide adenine dinucleotide - reduced -> 8-methyl-decanoyl-ACP + Nicotinamide adenine dinucleotide | cytosol | 1.3.1.9 | - | -
8-methyl-decanoyl-ACPmalonyl-[acyl-carrier-protein] C-acyltransferase (decarboxylating) | 8-methyl-decanoyl-ACP + proton + Malonyl-[acyl-carrier protein] -> 10-methyl-3-oxo-dodecanoyl-ACP + acyl carrier protein + Carbon dioxide | cytosol | 2.3.1.41 | CPAP_RS13900 and (CPAP_RS13920 or CPAP_RS12170 or CPAP_RS07035 or CPAP_RS12165) | -
10-methyl-3-oxo-dodecanoyl-ACPNADP+ oxidoreductase | 10-methyl-3-oxo-dodecanoyl-ACP + proton + Nicotinamide adenine dinucleotide phosphate - reduced <-> 10-methyl-3-hydroxy-dodecanoyl-ACP + Nicotinamide adenine dinucleotide phosphate | cytosol | 1.1.1.100 | CPAP_RS08290 or CPAP_RS10745 or CPAP_RS19185 or CPAP_RS13685 or CPAP_RS18595 or CPAP_RS12160 or CPAP_RS13910 | -
10-methyl-3-hydroxy-dodecanoyl-ACP hydro-lyase | 10-methyl-3-hydroxy-dodecanoyl-ACP -> 10-methyl-trans-dodec-2-enoyl-ACP + Water | cytosol | 4.2.1.59 | - | -
10mtddec2eACP[c][e]:nad[c]P+ oxidoreductase (A-specific) | 10-methyl-trans-dodec-2-enoyl-ACP + proton + Nicotinamide adenine dinucleotide phosphate - reduced -> 10-methyl-dodecanoyl-ACP + Nicotinamide adenine dinucleotide phosphate | cytosol | 1.3.1.10 | - | -
10-methyl-dodecanoyl-ACPmalonyl-[acyl-carrier-protein] C-acyltransferase (decarboxylating) | 10-methyl-dodecanoyl-ACP + proton + Malonyl-[acyl-carrier protein] -> 12-methyl-3-oxo-tetra-decanoyl-ACP + acyl carrier protein + Carbon dioxide | cytosol | 2.3.1.41 | (CPAP_RS07035 or CPAP_RS12165 or CPAP_RS13920 or CPAP_RS12170) and CPAP_RS13900 | -
12-methyl-3-oxo-tetra-decanoyl-ACPNADP+ oxidoreductase | 12-methyl-3-oxo-tetra-decanoyl-ACP + proton + Nicotinamide adenine dinucleotide phosphate - reduced <-> 12-methyl-3-hydroxy-tetra-decanoyl-ACP + Nicotinamide adenine dinucleotide phosphate | cytosol | 1.1.1.100 | CPAP_RS13910 or CPAP_RS12160 or CPAP_RS18595 or CPAP_RS13685 or CPAP_RS19185 or CPAP_RS08290 or CPAP_RS10745 | -
12-methyl-3-hydroxy-tetra-decanoyl-ACP hydro-lyase | 12-methyl-3-hydroxy-tetra-decanoyl-ACP -> 12-methyl-trans-tetra-dec-2-enoyl-ACP + Water | cytosol | 4.2.1.59 | - | -
12-methyl-trans-tetra-dec-2-enoyl-ACPNAD+ oxidoreductase (A-specific) | 12-methyl-trans-tetra-dec-2-enoyl-ACP + proton + Nicotinamide adenine dinucleotide - reduced -> 12-methyl-tetra-decanoyl-ACP + Nicotinamide adenine dinucleotide | cytosol | 1.3.1.9 | - | -
12-methyl-tetra-decanoyl-ACPmalonyl-[acyl-carrier-protein] C-acyltransferase (decarboxylating) | 12-methyl-tetra-decanoyl-ACP + proton + Malonyl-[acyl-carrier protein] -> 14-methyl-3-oxo-hexa-decanoyl-ACP + acyl carrier protein + Carbon dioxide | cytosol | 2.3.1.41 | (CPAP_RS07035 or CPAP_RS12165 or CPAP_RS13920 or CPAP_RS12170) and CPAP_RS13900 | -
14-methyl-3-oxo-hexa-decanoyl-ACPNADP+ oxidoreductase | 14-methyl-3-oxo-hexa-decanoyl-ACP + proton + Nicotinamide adenine dinucleotide phosphate - reduced <-> 14-methyl-3-hydroxy-hexa-decanoyl-ACP + Nicotinamide adenine dinucleotide phosphate | cytosol | 1.1.1.100 | CPAP_RS18595 or CPAP_RS19185 or CPAP_RS13685 or CPAP_RS10745 or CPAP_RS08290 or CPAP_RS12160 or CPAP_RS13910 | -
14-methyl-3-hydroxy-hexa-decanoyl-ACP hydro-lyase | 14-methyl-3-hydroxy-hexa-decanoyl-ACP -> 14-methyl-trans-hexa-dec-2-enoyl-ACP + Water | cytosol | 4.2.1.59 | - | -
14mtpalm2eACP[c][e]:nad[c]P+ oxidoreductase (A-specific) | 14-methyl-trans-hexa-dec-2-enoyl-ACP + proton + Nicotinamide adenine dinucleotide phosphate - reduced -> 14-methyl-hexa-decanoyl-ACP + Nicotinamide adenine dinucleotide phosphate | cytosol | 1.3.1.10 | - | -
4-methyl-pentanoyl-ACPmalonyl-[acyl-carrier-protein] C-acyltransferase (decarboxylating) | 4-methyl-pentanoyl-ACP + proton + Malonyl-[acyl-carrier protein] -> 6-methyl-3-oxo-heptanoyl-ACP + acyl carrier protein + Carbon dioxide | cytosol | 2.3.1.41 | (CPAP_RS07035 or CPAP_RS12165 or CPAP_RS13920 or CPAP_RS12170) and CPAP_RS13900 | -
6-methyl-3-oxo-heptanoyl-ACPNADP+ oxidoreductase | 6-methyl-3-oxo-heptanoyl-ACP + proton + Nicotinamide adenine dinucleotide phosphate - reduced <-> 6-methyl-3-hydroxy-heptanoyl-ACP + Nicotinamide adenine dinucleotide phosphate | cytosol | 1.1.1.100 | CPAP_RS08290 or CPAP_RS10745 or CPAP_RS18595 or CPAP_RS13685 or CPAP_RS19185 or CPAP_RS13910 or CPAP_RS12160 | -
3-oxoacyl-[acyl-carrier-protein] synthase (n-C6:0) | Butyryl-ACP (n-C4:0ACP) + proton + Malonyl-[acyl-carrier protein] -> 3-Oxohexanoyl-[acyl-carrier protein] + acyl carrier protein + Carbon dioxide | cytosol | 2.3.1.41 | CPAP_RS13900 and (CPAP_RS12165 or CPAP_RS07035 or CPAP_RS12170 or CPAP_RS13920) | -
3-oxoacyl-[acyl-carrier-protein] reductase (n-C6:0) | 3-Oxohexanoyl-[acyl-carrier protein] + proton + Nicotinamide adenine dinucleotide phosphate - reduced <-> (R)-3-Hydroxyhexanoyl-[acyl-carrier protein] + Nicotinamide adenine dinucleotide phosphate | cytosol | 1.1.1.100 | CPAP_RS13685 or CPAP_RS19185 or CPAP_RS18595 or CPAP_RS08290 or CPAP_RS10745 or CPAP_RS12160 or CPAP_RS13910 | -
6-methyl-heptanoyl-ACPmalonyl-[acyl-carrier-protein] C-acyltransferase (decarboxylating) | 6-methyl-heptanoyl-ACP + proton + Malonyl-[acyl-carrier protein] -> 8-methyl-3-oxo-nonanoyl-ACP + acyl carrier protein + Carbon dioxide | cytosol | 2.3.1.41 | CPAP_RS13900 and (CPAP_RS07035 or CPAP_RS12165 or CPAP_RS13920 or CPAP_RS12170) | -
8-methyl-3-oxo-nonanoyl-ACPNADP+ oxidoreductase | 8-methyl-3-oxo-nonanoyl-ACP + proton + Nicotinamide adenine dinucleotide phosphate - reduced <-> 8-methyl-3-hydroxy-nonanoyl-ACP + Nicotinamide adenine dinucleotide phosphate | cytosol | 1.1.1.100 | CPAP_RS10745 or CPAP_RS08290 or CPAP_RS18595 or CPAP_RS19185 or CPAP_RS13685 or CPAP_RS13910 or CPAP_RS12160 | -
3-oxoacyl-[acyl-carrier-protein] synthase (n-C8:0) | proton + Hexanoyl-ACP (n-C6:0ACP) + Malonyl-[acyl-carrier protein] -> 3-Oxooctanoyl-[acyl-carrier protein] + acyl carrier protein + Carbon dioxide | cytosol | 2.3.1.41 | CPAP_RS13900 and (CPAP_RS12170 or CPAP_RS13920 or CPAP_RS12165 or CPAP_RS07035) | -
3-oxoacyl-[acyl-carrier-protein] reductase (n-C8:0) | 3-Oxooctanoyl-[acyl-carrier protein] + proton + Nicotinamide adenine dinucleotide phosphate - reduced <-> (R)-3-Hydroxyoctanoyl-[acyl-carrier protein] + Nicotinamide adenine dinucleotide phosphate | cytosol | 1.1.1.100 | CPAP_RS12160 or CPAP_RS13910 or CPAP_RS18595 or CPAP_RS13685 or CPAP_RS19185 or CPAP_RS08290 or CPAP_RS10745 | -
8-methyl-nonanoyl-ACPmalonyl-[acyl-carrier-protein] C-acyltransferase (decarboxylating) | 8-methyl-nonanoyl-ACP + proton + Malonyl-[acyl-carrier protein] -> 10-methyl-3-oxo-undecanoyl-ACP + acyl carrier protein + Carbon dioxide | cytosol | 2.3.1.41 | CPAP_RS13900 and (CPAP_RS12165 or CPAP_RS07035 or CPAP_RS12170 or CPAP_RS13920) | -
10-methyl-3-oxo-undecanoyl-ACPNADP+ oxidoreductase | 10-methyl-3-oxo-undecanoyl-ACP + proton + Nicotinamide adenine dinucleotide phosphate - reduced <-> 10-methyl-3-hydroxy-undecanoyl-ACP + Nicotinamide adenine dinucleotide phosphate | cytosol | 1.1.1.100 | CPAP_RS13685 or CPAP_RS19185 or CPAP_RS18595 or CPAP_RS10745 or CPAP_RS08290 or CPAP_RS12160 or CPAP_RS13910 | -
3-hydroxyacyl-CoA dehydratase (3-hydroxyisobutyryl-CoA) | 2-Methylprop-2-enoyl-CoA + Water -> (S)-3-Hydroxyisobutyryl-CoA | cytosol | 4.2.1.17 | CPAP_RS10875 | -
3-hydroxyacyl-CoA ((R)-3-hydroxybutanoyl-CoA) | (R)-3-hydroxybutanoyl-CoA(4-) <-> crotonoyl-CoA(4-) + Water | cytosol | 4.2.1.55 | - | -
3-hydroxyacyl-CoA dehydratase (3-hydroxybutanoyl-CoA) | (S)-3-hydroxybutanoyl-CoA(4-) <-> crotonoyl-CoA(4-) + Water | cytosol | 4.2.1.17 | CPAP_RS10875 | -
3-hydroxyacyl-CoA dehydratase (3-hydroxyoctanoyl-CoA) | (S)-3-Hydroxyoctanoyl-CoA <-> Water + trans-Oct-2-enoyl-CoA | cytosol | 4.2.1.17 | CPAP_RS10875 | -
3-hydroxyacyl-CoA dehydratase (3-hydroxydecanoyl-CoA) | (S)-3-Hydroxydecanoyl-CoA <-> trans-Dec-2-enoyl-CoA + Water | cytosol | 4.2.1.17 | CPAP_RS10875 | -
3-hydroxyacyl-CoA dehydratase (3-hydroxydodecanoyl-CoA) | (S)-3-Hydroxydodecanoyl-CoA <-> trans-Dodec-2-enoyl-CoA + Water | cytosol | 4.2.1.17 | CPAP_RS10875 | -
3-hydroxyacyl-CoA dehydratase (3-hydroxytetradecanoyl-CoA) | (S)-3-Hydroxytetradecanoyl-CoA <-> Water + trans-Tetradec-2-enoyl-CoA | cytosol | 4.2.1.17 | CPAP_RS10875 | -
3-hydroxyacyl-CoA dehydratase (3-hydroxyhexadecanoyl-CoA) | (S)-3-Hydroxyhexadecanoyl-CoA <-> Water + trans-Hexadec-2-enoyl-CoA | cytosol | 4.2.1.17 | CPAP_RS10875 | -
2-Methylprop-2-enoyl-CoA (2-Methylbut-2-enoyl-CoA) | 2-methylcrotonoyl-CoA(4-) + Water <-> (2S,3S)-3-hydroxy-2-methylbutanoyl-CoA(4-) | cytosol | 4.2.1.17 | CPAP_RS10875 | -
Fatty-Acid- Coenzyme A Ligase (Tetradecanoate) | ATP + Coenzyme A + tetradecanoate (n-C14:0) -> AMP + Diphosphate + Tetradecanoyl-CoA (n-C14:0CoA) | cytosol | 6.2.1.3 | CPAP_RS08770 or CPAP_RS03145 or CPAP_RS16505 or CPAP_RS00755 or CPAP_RS00785 or CPAP_RS14565 or CPAP_RS06845 or CPAP_RS21255 or CPAP_RS19680 or CPAP_RS14575 or CPAP_RS21385 | -
C160 Fatty Acid Activation | ATP + Coenzyme A + Hexadecanoate (n-C16:0) -> AMP + Palmitoyl-CoA (n-C16:0CoA) + Diphosphate | cytosol | 6.2.1.3 | CPAP_RS21255 or CPAP_RS19680 or CPAP_RS14575 or CPAP_RS21385 or CPAP_RS00785 or CPAP_RS14565 or CPAP_RS06845 or CPAP_RS03145 or CPAP_RS16505 or CPAP_RS00755 or CPAP_RS08770 | -
Fatty-Acid- Coenzyme A Ligase (Hexadecenoate) | ATP + Coenzyme A + Hexadecenoate (n-C16:1) <-> AMP + Hexadecenoyl-CoA (n-C16:1CoA) + Diphosphate | cytosol | - | CPAP_RS21255 or CPAP_RS19680 or CPAP_RS14575 or CPAP_RS21385 or CPAP_RS00785 or CPAP_RS14565 or CPAP_RS06845 or CPAP_RS03145 or CPAP_RS16505 or CPAP_RS00755 or CPAP_RS08770 | -
C180 Fatty Acid Activation | ATP + Coenzyme A + octadecanoate (n-C18:0) -> AMP + Diphosphate + Stearoyl-CoA (n-C18:0CoA) | cytosol | 6.2.1.3 | CPAP_RS08770 or CPAP_RS16505 or CPAP_RS00755 or CPAP_RS03145 or CPAP_RS06845 or CPAP_RS14565 or CPAP_RS00785 or CPAP_RS21385 or CPAP_RS14575 or CPAP_RS19680 or CPAP_RS21255 | -
C181 Fatty Acid Activation | ATP + Coenzyme A + octadecenoate (n-C18:1) -> AMP + Octadecenoyl-CoA (n-C18:1CoA) + Diphosphate | cytosol | 6.2.1.3 | CPAP_RS21255 or CPAP_RS14575 or CPAP_RS21385 or CPAP_RS19680 or CPAP_RS14565 or CPAP_RS00785 or CPAP_RS06845 or CPAP_RS03145 or CPAP_RS00755 or CPAP_RS16505 or CPAP_RS08770 | -
fatty-acid--CoA ligase (ANTEISO15) | ATP + Coenzyme A + Fatty acid (Anteiso-C15:0) <-> fa4coa,Anteiso-C15:0 CoA Anteisopentadecanoyl-CoA + AMP + Diphosphate | cytosol | 6.2.1.3 | CPAP_RS21385 or CPAP_RS14575 or CPAP_RS19680 or CPAP_RS21255 or CPAP_RS06845 or CPAP_RS14565 or CPAP_RS00785 or CPAP_RS16505 or CPAP_RS00755 or CPAP_RS03145 or CPAP_RS08770 | -
fatty-acid--CoA ligase (ANTEISO17) | ATP + Coenzyme A + Fatty acid (Anteiso-C17:0) <-> fa12coa,Anteiso-C17:0 CoA Anteisoheptadecanoyl-CoA + AMP + Diphosphate | cytosol | 6.2.1.3 | CPAP_RS00755 or CPAP_RS16505 or CPAP_RS03145 or CPAP_RS08770 or CPAP_RS14575 or CPAP_RS21385 or CPAP_RS19680 or CPAP_RS21255 or CPAP_RS06845 or CPAP_RS14565 or CPAP_RS00785 | -
fatty-acid--CoA ligase (ISO14) | ATP + Coenzyme A + Fatty acid (Iso-C14:0) <-> AMP + fa1coa,Iso-C14:0 CoA Isotetradecanoyl-CoA + Diphosphate | cytosol | 6.2.1.3 | CPAP_RS21255 or CPAP_RS19680 or CPAP_RS21385 or CPAP_RS14575 or CPAP_RS00785 or CPAP_RS14565 or CPAP_RS06845 or CPAP_RS03145 or CPAP_RS00755 or CPAP_RS16505 or CPAP_RS08770 | -
fatty-acid--CoA ligase (ISO15) | ATP + Coenzyme A + Fatty acid (Iso-C15:0) <-> AMP + fa3coa,Iso-C15:0 CoA Isopentadecanoyl-CoA + Diphosphate | cytosol | 6.2.1.3 | CPAP_RS03145 or CPAP_RS16505 or CPAP_RS00755 or CPAP_RS08770 or CPAP_RS21255 or CPAP_RS21385 or CPAP_RS14575 or CPAP_RS19680 or CPAP_RS14565 or CPAP_RS00785 or CPAP_RS06845 | -
fatty-acid--CoA ligase (ISO16) | ATP + Coenzyme A + Fatty acid (iso-C16:0) <-> AMP + fa6coa,Iso-C16:0 CoA Isohexadecanoyl-CoA + Diphosphate | cytosol | 6.2.1.3 | CPAP_RS06845 or CPAP_RS00785 or CPAP_RS14565 or CPAP_RS19680 or CPAP_RS21385 or CPAP_RS14575 or CPAP_RS21255 or CPAP_RS08770 or CPAP_RS16505 or CPAP_RS00755 or CPAP_RS03145 | -
fatty-acid--CoA ligase (ISO17) | ATP + Coenzyme A + Fatty acid (Iso-C17:0) <-> AMP + fa11coa, Iso-C17:0 CoA Isoheptadecanoyl-CoA + Diphosphate | cytosol | 6.2.1.3 | CPAP_RS00785 or CPAP_RS14565 or CPAP_RS06845 or CPAP_RS21255 or CPAP_RS19680 or CPAP_RS14575 or CPAP_RS21385 or CPAP_RS08770 or CPAP_RS03145 or CPAP_RS00755 or CPAP_RS16505 | -
3-hydroxyacyl-CoA dehydrogenase (acetoacetyl-CoA) | Acetoacetyl-CoA + proton + Nicotinamide adenine dinucleotide - reduced <-> (S)-3-hydroxybutanoyl-CoA(4-) + Nicotinamide adenine dinucleotide | cytosol | 1.1.1.35 | - | -
beta-ketoacyl-ACP synthase | Acetyl-ACP + proton + Malonyl-[acyl-carrier protein] -> acyl carrier protein + Acetoacetyl-ACP + Carbon dioxide | cytosol | 2.3.1.41 | CPAP_RS13900 and (CPAP_RS13920 or CPAP_RS12170 or CPAP_RS07035 or CPAP_RS12165) | -
3-oxoacyl-[acyl-carrier-protein] reductase (n-C4:0) | Acetoacetyl-ACP + proton + Nicotinamide adenine dinucleotide phosphate - reduced <-> (3R)-3-Hydroxyacyl-[acyl-carrier protein] + Nicotinamide adenine dinucleotide phosphate | cytosol | 1.1.1.100 | CPAP_RS13910 or CPAP_RS12160 or CPAP_RS10745 or CPAP_RS08290 or CPAP_RS18595 or CPAP_RS13685 or CPAP_RS19185 | -

Subsystem: Fatty acid synthesis